minor CHO metabolism > myo-inositol > inositol phosphatase
Chlamydomonas reinhardtii, MapMan bin assignment (MapMan 3, JGI v5.5)

Identifier: 3.4.5
Parent bin: minor CHO metabolism > myo-inositol

Genes assigned to this bin (4):
- CHLRE_02g085900v5 (inositol monophosphatase family protein)
- CHLRE_02g109600v5 (uncharacterized protein)
- CHLRE_08g376100v5 (uncharacterized protein)
- CHLRE_17g723550v5 (inositol monophosphatase family protein)
